Teichoic acid biosynthesis - Serratia nematodiphila
KEGG pathway snem00552
Organism: Serratia nematodiphila (Prokaryotes > Bacteria > Enterobacteria > Serratia)
The steps and any description are KEGG's general ones. This genome's genes are matched to them by orthology.
Class: Metabolism > Glycan biosynthesis and metabolism

## Reactions
di-trans,poly-cis-Undecaprenyl diphosphate => di-trans,poly-cis-Undecaprenyl phosphate. di-trans,poly-cis-Undecaprenyl diphosphate + H2O <=> di-trans,poly-cis-Undecaprenyl phosphate + Orthophosphate (R05627, EC 3.6.1.27). Catalysed by undecaprenyl-diphosphatase: bacA (NLX84_21780); undecaprenyl-diphosphatase: ybjG (NLX84_08200).
UDP-N-acetyl-D-glucosamine + di-trans,poly-cis-Undecaprenyl phosphate => N-Acetyl-alpha-D-glucosaminyl-diphospho-ditrans,octacis-undecaprenol. UDP-N-acetyl-D-glucosamine + di-trans,poly-cis-Undecaprenyl phosphate <=> N-Acetyl-alpha-D-glucosaminyl-diphospho-ditrans,octacis-undecaprenol + UMP (R12859, EC 2.7.8.33). Catalysed by UDP-GlcNAc:undecaprenyl-phosphate/decaprenyl-phosphate GlcNAc-1-phosphate transferase: wecA (NLX84_00550), wecA (NLX84_14595).
